# O-Antigen repeat unit biosynthesis - Filimonas lacunae
KEGG pathway fln00542
Organism: Filimonas lacunae (Prokaryotes > Bacteria > Bacteroidota > Filimonas)
Derived from the reference map by orthology, which does not show that the pathway is active here.
Class: Metabolism > Glycan biosynthesis and metabolism

## Genes
* FLA_2902: undecaprenyl-phosphate N-acetylglucosaminyl 1-phosphate transferase [K02851; EC 2.7.8.33, 2.7.8.35]
* FLA_6253: undecaprenyl-phosphate N-acetylglucosaminyl 1-phosphate transferase [K02851; EC 2.7.8.33, 2.7.8.35]
